A KEGG organism pathway
Organism: Curtobacterium citreum (Prokaryotes > Bacteria > Actinomycetota > Curtobacterium)
Projected from a reference pathway through KEGG orthologs, so not all of it need apply to this organism.

[Reaction sequence 1]
1. D-Ribulose 5-phosphate + Formaldehyde <=> D-arabino-Hex-3-ulose 6-phosphate (R05338, EC 4.1.2.43). Catalysed by 3-hexulose-6-phosphate synthase: QPK07_12930.
2. D-arabino-Hex-3-ulose 6-phosphate <=> D-Fructose 6-phosphate (R05339, EC 5.3.1.27). Catalysed by 6-phospho-3-hexuloisomerase: hxlB (QPK07_12935).
3. D-Fructose 6-phosphate => D-Fructose 1,6-bisphosphate. ATP + D-Fructose 6-phosphate <=> ADP + D-Fructose 1,6-bisphosphate (R00756, EC 2.7.1.11). Catalysed by ATP-dependent phosphofructokinase / diphosphate-dependent phosphofructokinase: QPK07_00475.
4. D-Fructose 1,6-bisphosphate <=> D-Glyceraldehyde 3-phosphate. D-Fructose 1,6-bisphosphate <=> Glycerone phosphate + D-Glyceraldehyde 3-phosphate (R01068, EC 4.1.2.13). Catalysed by fructose-bisphosphate aldolase, class II: fbaA (QPK07_04085), QPK07_13300, QPK07_16190.

[Reaction sequence 2]
1. 3-Phospho-D-glycerate => 3-Phosphonooxypyruvate. 3-Phospho-D-glycerate + NAD+ <=> 3-Phosphonooxypyruvate + NADH + H+ (R01513, EC 1.1.1.95). Catalysed by D-3-phosphoglycerate dehydrogenase / 2-oxoglutarate reductase: serA (QPK07_10420).
2. 3-Phosphonooxypyruvate => O-Phospho-L-serine. O-Phospho-L-serine + 2-Oxoglutarate <=> 3-Phosphonooxypyruvate + L-Glutamate (R04173, EC 2.6.1.52). Catalysed by phosphoserine aminotransferase: serC (QPK07_14620).
3. O-Phospho-L-serine => L-Serine. O-Phospho-L-serine + H2O <=> L-Serine + Orthophosphate (R00582, EC 3.1.3.3). Catalysed by phosphoserine phosphatase: serB (QPK07_08775).

[Further reactions]
* Glycine => L-Serine. 5,10-Methylenetetrahydrofolate + Glycine + H2O <=> Tetrahydrofolate + L-Serine (R00945, EC 2.1.2.1). Catalysed by glycine hydroxymethyltransferase: glyA (QPK07_14990).
* 2-Phospho-D-glycerate <=> Phosphoenolpyruvate. 2-Phospho-D-glycerate <=> Phosphoenolpyruvate + H2O (R00658, EC 4.2.1.11). Catalysed by enolase 1/2/3: eno (QPK07_03945), eno (QPK07_16625).
* Phosphoenolpyruvate => Oxaloacetate. Orthophosphate + Oxaloacetate <=> H2O + Phosphoenolpyruvate + CO2 (R00345, EC 4.1.1.31). Catalysed by phosphoenolpyruvate carboxylase: QPK07_07395.
* Acetate <=> Acetyl phosphate. ATP + Acetate <=> ADP + Acetyl phosphate (R00315, EC 2.7.2.1). Catalysed by acetate kinase: QPK07_11235.
* Acetyl phosphate <=> Acetyl-CoA. Acetyl-CoA + Orthophosphate <=> CoA + Acetyl phosphate (R00230, EC 2.3.1.8). Catalysed by phosphate acetyltransferase: pta (QPK07_11240).
* Acetate <=> Acetyl-CoA. ATP + Acetate + CoA <=> AMP + Diphosphate + Acetyl-CoA (R00235, EC 6.2.1.1). Catalysed by acetyl-CoA synthetase: QPK07_07145, acs (QPK07_11130).
* D-Fructose 1,6-bisphosphate => D-Fructose 6-phosphate. D-Fructose 1,6-bisphosphate + H2O <=> D-Fructose 6-phosphate + Orthophosphate (R00762, EC 3.1.3.11). Catalysed by fructose-1,6-bisphosphatase II: glpX (QPK07_04090).
* L-Serine => 5,10-Methylenetetrahydromethanopterin. L-Serine + 5,6,7,8-Tetrahydromethanopterin <=> 5,10-Methylenetetrahydromethanopterin + Glycine + H2O (R09099, EC 2.1.2.1). Catalysed by glycine hydroxymethyltransferase: glyA.
* 2-Phospho-D-glycerate <=> 3-Phospho-D-glycerate (R01518, EC 5.4.2.11). Catalysed by 2,3-bisphosphoglycerate-dependent phosphoglycerate mutase: QPK07_14795, QPK07_16645.
* Formaldehyde => Formate. Formaldehyde + NAD+ + H2O <=> Formate + NADH + H+ (R00604, EC 1.2.1.46). Catalysed by glutathione-independent formaldehyde dehydrogenase: fdhA (QPK07_13280).

The pathway described above: Methane metabolism - Curtobacterium citreum
KEGG pathway ccit00680
Class: Metabolism > Energy metabolism

[Modules complete in this genome]
* Serine biosynthesis, glycerate-3P => serine (M00020)
* Formaldehyde assimilation, ribulose monophosphate pathway (M00345)
